A KEGG organism pathway
Organism: Mucilaginibacter robiniae (Prokaryotes > Bacteria > Bacteroidota > Mucilaginibacter)
Genes are placed on KEGG's reference pathway by orthology. The organism may not use every step.

## Reaction sequence 1
1) Chorismate => Anthranilate. Chorismate + Ammonia <=> Anthranilate + Pyruvate + H2O (R00985, EC 4.1.3.27). Catalysed by anthranilate synthase component I: HH214_08275; anthranilate synthase component II: HH214_08280. Alternatively: Chorismate + L-Glutamine <=> Anthranilate + Pyruvate + L-Glutamate (R00986, EC 4.1.3.27). Catalysed by anthranilate synthase component I: HH214_08275; anthranilate synthase component II: HH214_08280.
2) Anthranilate <=> N-(5-Phospho-D-ribosyl)anthranilate. N-(5-Phospho-D-ribosyl)anthranilate + Diphosphate <=> Anthranilate + 5-Phospho-alpha-D-ribose 1-diphosphate (R01073, EC 2.4.2.18). Catalysed by anthranilate phosphoribosyltransferase: trpD (HH214_17975).
3) N-(5-Phospho-D-ribosyl)anthranilate <=> 1-(2-Carboxyphenylamino)-1-deoxy-D-ribulose 5-phosphate (R03509, EC 5.3.1.24). Catalysed by phosphoribosylanthranilate isomerase: HH214_17980.
4) 1-(2-Carboxyphenylamino)-1-deoxy-D-ribulose 5-phosphate <=> Indoleglycerol phosphate. 1-(2-Carboxyphenylamino)-1-deoxy-D-ribulose 5-phosphate <=> Indoleglycerol phosphate + CO2 + H2O (R03508, EC 4.1.1.48). Catalysed by indole-3-glycerol phosphate synthase: trpC (HH214_08285).
5) Indoleglycerol phosphate <=> L-Tryptophan. L-Serine + Indoleglycerol phosphate <=> L-Tryptophan + D-Glyceraldehyde 3-phosphate + H2O (R02722, EC 4.2.1.20). Catalysed by tryptophan synthase alpha chain: HH214_17990; tryptophan synthase beta chain: trpB (HH214_17985).

## Reaction sequence 2 (genes listed for only part of it)
1) Phosphoenolpyruvate + D-Erythrose 4-phosphate => 2-Dehydro-3-deoxy-D-arabino-heptonate 7-phosphate. Reaction R01826. No gene is listed for this step.
2) 2-Dehydro-3-deoxy-D-arabino-heptonate 7-phosphate => 3-Dehydroquinate. 2-Dehydro-3-deoxy-D-arabino-heptonate 7-phosphate <=> 3-Dehydroquinate + Orthophosphate (R03083, EC 4.2.3.4). Catalysed by 3-dehydroquinate synthase: aroB (HH214_15460).
3) 3-Dehydroquinate <=> 3-Dehydroshikimate. 3-Dehydroquinate <=> 3-Dehydroshikimate + H2O (R03084, EC 4.2.1.10). Catalysed by 3-dehydroquinate dehydratase II: aroQ (HH214_20710).
4) 3-Dehydroshikimate <=> Shikimate. Reaction R02413. No gene is listed for this step.
5) Shikimate => Shikimate 3-phosphate. ATP + Shikimate <=> ADP + Shikimate 3-phosphate (R02412, EC 2.7.1.71). Catalysed by shikimate kinase: HH214_07805.
6) Shikimate 3-phosphate <=> 5-O-(1-Carboxyvinyl)-3-phosphoshikimate. Phosphoenolpyruvate + Shikimate 3-phosphate <=> Orthophosphate + 5-O-(1-Carboxyvinyl)-3-phosphoshikimate (R03460, EC 2.5.1.19). Catalysed by 3-phosphoshikimate 1-carboxyvinyltransferase: aroA (HH214_15440).
7) 5-O-(1-Carboxyvinyl)-3-phosphoshikimate => Chorismate. 5-O-(1-Carboxyvinyl)-3-phosphoshikimate <=> Chorismate + Orthophosphate (R01714, EC 4.2.3.5). Catalysed by chorismate synthase: aroC (HH214_16995).

## Reaction sequence 3
1) Chorismate <=> Prephenate (R01715, EC 5.4.99.5). Catalysed by chorismate mutase: HH214_15445.
2) Prephenate => Phenylpyruvate. Prephenate <=> Phenylpyruvate + H2O + CO2 (R01373, EC 4.2.1.51). Catalysed by prephenate dehydratase: HH214_15450.
3) Phenylpyruvate <=> L-Phenylalanine. L-Phenylalanine + 2-Oxoglutarate <=> Phenylpyruvate + L-Glutamate (R00694, EC 2.6.1.1, 2.6.1.9). Catalysed by aspartate aminotransferase: HH214_16465, HH214_19020, HH214_06735; histidinol-phosphate aminotransferase: hisC (HH214_20110).

## Further reactions
  3-(4-Hydroxyphenyl)pyruvate <=> L-Tyrosine. L-Tyrosine + 2-Oxoglutarate <=> 3-(4-Hydroxyphenyl)pyruvate + L-Glutamate (R00734, EC 2.6.1.1, 2.6.1.9). Catalysed by aspartate aminotransferase: HH214_16465, HH214_19020, HH214_06735; histidinol-phosphate aminotransferase: hisC.
  L-Arogenate => L-Phenylalanine. L-Arogenate <=> L-Phenylalanine + H2O + CO2 (R00691, EC 4.2.1.51). Catalysed by prephenate dehydratase: HH214_15450.
  Indoleglycerol phosphate <=> Indole. Indoleglycerol phosphate <=> Indole + D-Glyceraldehyde 3-phosphate (R02340, EC 4.2.1.20). Catalysed by tryptophan synthase alpha chain: HH214_17990; tryptophan synthase beta chain: trpB.
  Indole => L-Tryptophan. L-Serine + Indole <=> L-Tryptophan + H2O (R00674, EC 4.2.1.20). Catalysed by tryptophan synthase alpha chain: HH214_17990; tryptophan synthase beta chain: trpB.

This pathway is Phenylalanine, tyrosine and tryptophan biosynthesis - Mucilaginibacter robiniae.
KEGG pathway mrob00400
Class: Metabolism > Amino acid metabolism

## Modules complete in this genome
  Tryptophan biosynthesis, chorismate => tryptophan (M00023)
